Protein homeostasis > protein quality control > ER Quality Control (ERQC) machinery
Coffea canephora, MapMan bin assignment (PLAZA 5.0)

Identifier: 19.1.1
Parent bin: Protein homeostasis > protein quality control
Child terms with annotated genes: Protein homeostasis > protein quality control > ER Quality Control (ERQC) machinery > calnexin/calreticulin chaperone system (9); Protein homeostasis > protein quality control > ER Quality Control (ERQC) machinery > BiP chaperone system (19)

Protein homeostasis > protein quality control > ER Quality Control (ERQC) machinery > calnexin/calreticulin chaperone system (9):
- Cc00_g08430
- Cc00_g15850
- Cc02_g22690
- Cc02_g22700
- Cc02_g34920
- Cc03_g04650
- Cc04_g05660
- Cc04_g13530
- Cc09_g03930

Protein homeostasis > protein quality control > ER Quality Control (ERQC) machinery > BiP chaperone system (19):
Cc00_g05940, Cc00_g06440, Cc00_g21920, Cc01_g21260, Cc02_g11720, Cc04_g03440, Cc04_g05030, Cc05_g00190, Cc05_g01640, Cc05_g03490, Cc06_g01080, Cc06_g03820, Cc07_g20440, Cc08_g06110, Cc08_g07620, Cc09_g01790, Cc10_g09910, Cc10_g10650, Cc11_g14840
